3-deoxy-D-manno-octulosonate biosynthesis in Rheinheimera tangshanensis

Class: Carbohydrate biosynthesis. Proteins placed by automatic annotation (unreviewed entries).

Sub-pathway: 3-deoxy-D-manno-octulosonate from D-ribulose 5-phosphate
Step 2 of 3: 3-deoxy-8-phosphooctulonate synthase (EC 2.5.1.55). Genes: kdsA (FU839_09495, A0A5C8LYT9)
  D-arabinose 5-phosphate + phosphoenolpyruvate + H2O = 3-deoxy-alpha-D-manno-2-octulosonate-8-phosphate + phosphate [RHEA:14053]
